Glycine cleavage in Sulfuritortus calidifontis J1A

Genome GCF_003967275.1 (Betaproteobacteria); 5 of 5 orthologous groups present.

- GcvP1, Glycine cleavage system protein P (pyridoxal-binding), N-terminal domain (COG0403; EC 1.4.4.2): EL388_RS10275 (WP_126463187.1, 463 aa)
  N(6)-[(R)-lipoyl]-L-lysyl-[glycine-cleavage complex H protein] + glycine + H(+) = N(6)-[(R)-S(8)-aminomethyldihydrolipoyl]-L-lysyl-[glycine-cleavage complex H protein] + CO2
- GcvP2, Glycine cleavage system protein P (pyridoxal-binding), C-terminal domain (COG1003; EC 1.4.4.2): EL388_RS10265 (WP_126463184.1, 481 aa)
  N(6)-[(R)-lipoyl]-L-lysyl-[glycine-cleavage complex H protein] + glycine + H(+) = N(6)-[(R)-S(8)-aminomethyldihydrolipoyl]-L-lysyl-[glycine-cleavage complex H protein] + CO2
- GcvT, Glycine cleavage system protein T (aminomethyltransferase) (COG0404; EC 2.1.2.10): EL388_RS10285 (WP_126463191.1, 383 aa)
  N(6)-[(R)-S(8)-aminomethyldihydrolipoyl]-L-lysyl-[protein] + (6S)-5,6,7,8-tetrahydrofolate = N(6)-[(R)-dihydrolipoyl]-L-lysyl-[protein] + (6R)-5,10-methylene-5,6,7,8-tetrahydrofolate + NH4(+)
- GcvH, Glycine cleavage system protein H (lipoate-binding) (COG0509): EL388_RS10280 (WP_126463189.1, 129 aa)
- Lpd, Dihydrolipoyl dehydrogenase (COG1249; EC 1.8.1.4): EL388_RS07360 (WP_126461737.1, 545 aa), EL388_RS07855 (WP_126462006.1, 990 aa)
  N(6)-[(R)-dihydrolipoyl]-L-lysyl-[protein] + NAD(+) = N(6)-[(R)-lipoyl]-L-lysyl-[protein] + NADH + H(+)
